Organism: Poecilia reticulata. Proteins placed by automatic annotation (unreviewed entries).

Member: aldose 1-epimerase (EC 5.1.3.3). Genes: ENSPREG00000007044.1 (A0A3P9NLA8)
  alpha-D-glucose = beta-D-glucose [RHEA:10264]
  alpha-D-galactose = beta-D-galactose [RHEA:28675]
Member: hexokinase (EC 2.7.1.1); glucokinase (EC 2.7.1.2). Genes: ENSPREG00000004731.1 (A0A3P9NBA9), ENSPREG00000014828.1 (A0A3P9PMA4), HK1 (A0A3P9QD44)
  D-glucose + ATP = D-glucose 6-phosphate + ADP + H(+) [RHEA:17825]
  a D-hexose + ATP = a D-hexose 6-phosphate + ADP + H(+) [RHEA:22740]
Member: hexokinase (EC 2.7.1.1); glucokinase (EC 2.7.1.2). Genes: ENSPREG00000009311.1 (A0A3P9NVV9), ENSPREG00000012652.1 (A0A3P9PA11), ENSPREG00000015678.1 (A0A3P9PN06), ENSPREG00000014828.1 (A0A3P9PN87), ENSPREG00000017715.1 (A0A3P9PX55), ENSPREG00000017787.1 (A0A3P9PYG4)
  D-glucose + ATP = D-glucose 6-phosphate + ADP + H(+) [RHEA:17825]
  a D-hexose + ATP = a D-hexose 6-phosphate + ADP + H(+) [RHEA:22740]
  D-fructose + ATP = D-fructose 6-phosphate + ADP + H(+) [RHEA:16125]
Member: hexokinase (EC 2.7.1.1); glucokinase (EC 2.7.1.2). Genes: ENSPREG00000010287.1 (A0A3P9P0C7)
  D-glucose + ATP = D-glucose 6-phosphate + ADP + H(+) [RHEA:17825]
  a D-hexose + ATP = a D-hexose 6-phosphate + ADP + H(+) [RHEA:22740]
  D-fructose + ATP = D-fructose 6-phosphate + ADP + H(+) [RHEA:16125]
  D-mannose + ATP = D-mannose 6-phosphate + ADP + H(+) [RHEA:11028]

Pathway: hexose metabolism (carbohydrate metabolism) in Poecilia reticulata.
